A KEGG organism pathway
Organism: Dialister hominis (Prokaryotes > Bacteria > other Bacillota > Dialister)
The steps and any description are KEGG's general ones. This genome's genes are matched to them by orthology.

Reaction sequence 1
(1) UDP-glucose <=> UDP-alpha-D-galactose (R00291, EC 5.1.3.2). Catalysed by UDP-glucose 4-epimerase: Dia5BBH33_04980, Dia5BBH33_15660.
(2) UDP-alpha-D-galactose <=> UDP-alpha-D-galactofuranose (R00505, EC 5.4.99.9). Catalysed by UDP-galactopyranose mutase: glf (Dia5BBH33_15650).

Further reactions
* D-Tagatose 6-phosphate <=> D-Tagatose 1,6-bisphosphate. D-Tagatose 6-phosphate + ATP <=> D-Tagatose 1,6-bisphosphate + ADP (R03236, EC 2.7.1.11). Catalysed by 6-phosphofructokinase 1: pfkA (Dia5BBH33_17130).
* D-Tagatose 6-phosphate <=> D-Tagatose 1,6-bisphosphate. CTP + D-Tagatose 6-phosphate <=> CDP + D-Tagatose 1,6-bisphosphate (R03237, EC 2.7.1.11). Catalysed by 6-phosphofructokinase 1: pfkA.
* D-Tagatose 6-phosphate <=> D-Tagatose 1,6-bisphosphate. UTP + D-Tagatose 6-phosphate <=> UDP + D-Tagatose 1,6-bisphosphate (R03238, EC 2.7.1.11). Catalysed by 6-phosphofructokinase 1: pfkA.
* D-Tagatose 6-phosphate <=> D-Tagatose 1,6-bisphosphate. ITP + D-Tagatose 6-phosphate <=> IDP + D-Tagatose 1,6-bisphosphate (R03239, EC 2.7.1.11). Catalysed by 6-phosphofructokinase 1: pfkA.
* D-Glucose 1-phosphate <=> UDP-glucose. UTP + D-Glucose 1-phosphate <=> Diphosphate + UDP-glucose (R00289, EC 2.7.7.9). Catalysed by UTP--glucose-1-phosphate uridylyltransferase: gtaB_1 (Dia5BBH33_01610), gtaB_2 (Dia5BBH33_07470), gtaB1 (Dia5BBH33_15490), gtaB_3 (Dia5BBH33_15570), gtaB_4 (Dia5BBH33_15670).

The pathway described above: Galactose metabolism - Dialister hominis
KEGG pathway dho00052
Class: Metabolism > Carbohydrate metabolism

Modules complete in this genome
* UDP-Galf biosynthesis, UDP-Glc => UDP-Galf (M01004)
